5-phospho-alpha-D-ribose 1-diphosphate biosynthesis in Gemmobacter caeni

Class: Metabolic intermediate biosynthesis. Proteins placed by automatic annotation (unreviewed entries).

Sub-pathway: 5-phospho-alpha-D-ribose 1-diphosphate from D-ribose 5-phosphate (route I)
Step 1 of 1: ribose-phosphate diphosphokinase (EC 2.7.6.1). Genes: prs (C8N34_103241, A0A2T6B6R5)
  D-ribose 5-phosphate + ATP = 5-phospho-alpha-D-ribose 1-diphosphate + AMP + H(+) [RHEA:15609]

Sub-pathway: 5-phospho-alpha-D-ribose 1-diphosphate from D-ribose 5-phosphate (route II)
Step 3 of 3: ribose 1,5-bisphosphate phosphokinase (EC 2.7.4.23). Genes: phnN (C8N34_10526, A0A2T6B2X8)
  alpha-D-ribose 1,5-bisphosphate + ATP = 5-phospho-alpha-D-ribose 1-diphosphate + ADP [RHEA:20109]

Not placed at a step:
Member: phosphopentomutase (EC 5.4.2.7). Genes: deoB (C8N34_106159, A0A2T6B1M4)
  alpha-D-ribose 1-phosphate = D-ribose 5-phosphate [RHEA:18793]
  2-deoxy-alpha-D-ribose 1-phosphate = 2-deoxy-D-ribose 5-phosphate [RHEA:27658]
